GMP biosynthesis via salvage pathway in Lichenibacterium ramalinae

Class: Purine metabolism. Proteins placed by automatic annotation (unreviewed entries).

Sub-pathway: GMP from guanine
Step 1 of 1: hypoxanthine phosphoribosyltransferase (EC 2.4.2.8); xanthine phosphoribosyltransferase (EC 2.4.2.22). Genes: gpt (D3272_10950, A0A4Q2RC08)
  GMP + diphosphate = guanine + 5-phospho-alpha-D-ribose 1-diphosphate [RHEA:25424]
  IMP + diphosphate = hypoxanthine + 5-phospho-alpha-D-ribose 1-diphosphate [RHEA:17973]
  XMP + diphosphate = xanthine + 5-phospho-alpha-D-ribose 1-diphosphate [RHEA:10800]
